Organism: Pontibacter korlensis. Proteins placed by automatic annotation (unreviewed entries).

Sub-pathway: S-adenosylmethioninamine from S-adenosyl-L-methionine
Step 1 of 1: adenosylmethionine decarboxylase (EC 4.1.1.50). Genes: speE (PKOR_19395, A0A0E3ZHK9)
  S-adenosyl-L-methionine + H(+) = S-adenosyl 3-(methylsulfanyl)propylamine + CO2 [RHEA:15981]

Pathway: S-adenosylmethioninamine biosynthesis (amine and polyamine biosynthesis) in Pontibacter korlensis.
